Fatty acid synthesis in Nocardioides massiliensis GD13 (part 3 of 3)
Subsystem of AGORA2 Nocardioides massiliensis GD13, a genome-scale metabolic model of Nocardioides massiliensis GD13, version 2.01. It holds 144 reactions and 86 genes.
Reactions are grouped by the subsystem they have in other AGORA2 strains.

117. 3-hydroxyacyl-CoA dehydrogenase (2-Methylacetoacetyl-CoA) (HACD9), EC 1.1.1.35
   (2S,3S)-3-hydroxy-2-methylbutanoyl-CoA(4-) + NAD+ ⇌ 2-methylacetoacetyl-CoA(4-) + H+ + NADH  (cytoplasm)
   Genes: Nocardioides_massiliensis_GD13.RAST.CDS.3567 and (Nocardioides_massiliensis_GD13.RAST.CDS.3211 or Nocardioides_massiliensis_GD13.RAST.CDS.666 or Nocardioides_massiliensis_GD13.RAST.CDS.4075 or Nocardioides_massiliensis_GD13.RAST.CDS.3549 or Nocardioides_massiliensis_GD13.RAST.CDS.3740 or Nocardioides_massiliensis_GD13.RAST.CDS.3567)

118. Fatty-Acid- Coenzyme A Ligase (Tetradecanoate) (FACOAL140i), EC 6.2.1.3
   ATP + CoA + tetradecanoate (n-C14:0) → AMP + Diphosphate + Tetradecanoyl-CoA (n-C14:0CoA)  (cytoplasm)
   Genes: Nocardioides_massiliensis_GD13.RAST.CDS.4475 or Nocardioides_massiliensis_GD13.RAST.CDS.4336 or Nocardioides_massiliensis_GD13.RAST.CDS.4546 or Nocardioides_massiliensis_GD13.RAST.CDS.922 or Nocardioides_massiliensis_GD13.RAST.CDS.284 or Nocardioides_massiliensis_GD13.RAST.CDS.295 or Nocardioides_massiliensis_GD13.RAST.CDS.636 or Nocardioides_massiliensis_GD13.RAST.CDS.3417 or Nocardioides_massiliensis_GD13.RAST.CDS.2052 or Nocardioides_massiliensis_GD13.RAST.CDS.128 or Nocardioides_massiliensis_GD13.RAST.CDS.146 or Nocardioides_massiliensis_GD13.RAST.CDS.4514 or Nocardioides_massiliensis_GD13.RAST.CDS.2338 or Nocardioides_massiliensis_GD13.RAST.CDS.4285 or Nocardioides_massiliensis_GD13.RAST.CDS.1795 or Nocardioides_massiliensis_GD13.RAST.CDS.2953 or Nocardioides_massiliensis_GD13.RAST.CDS.1082 or Nocardioides_massiliensis_GD13.RAST.CDS.4029 or Nocardioides_massiliensis_GD13.RAST.CDS.187 or Nocardioides_massiliensis_GD13.RAST.CDS.3207 or Nocardioides_massiliensis_GD13.RAST.CDS.893 or Nocardioides_massiliensis_GD13.RAST.CDS.3977 or Nocardioides_massiliensis_GD13.RAST.CDS.976 or Nocardioides_massiliensis_GD13.RAST.CDS.35 or Nocardioides_massiliensis_GD13.RAST.CDS.4512 or Nocardioides_massiliensis_GD13.RAST.CDS.2434 or Nocardioides_massiliensis_GD13.RAST.CDS.298

119. C160 Fatty Acid Activation (FACOAL160i), EC 6.2.1.3
   ATP + CoA + Hexadecanoate (n-C16:0) → AMP + Palmitoyl-CoA (n-C16:0CoA) + Diphosphate  (cytoplasm)
   Genes: Nocardioides_massiliensis_GD13.RAST.CDS.3977 or Nocardioides_massiliensis_GD13.RAST.CDS.976 or Nocardioides_massiliensis_GD13.RAST.CDS.35 or Nocardioides_massiliensis_GD13.RAST.CDS.2434 or Nocardioides_massiliensis_GD13.RAST.CDS.298 or Nocardioides_massiliensis_GD13.RAST.CDS.4512 or Nocardioides_massiliensis_GD13.RAST.CDS.1082 or Nocardioides_massiliensis_GD13.RAST.CDS.187 or Nocardioides_massiliensis_GD13.RAST.CDS.4029 or Nocardioides_massiliensis_GD13.RAST.CDS.2953 or Nocardioides_massiliensis_GD13.RAST.CDS.893 or Nocardioides_massiliensis_GD13.RAST.CDS.3207 or Nocardioides_massiliensis_GD13.RAST.CDS.4514 or Nocardioides_massiliensis_GD13.RAST.CDS.2338 or Nocardioides_massiliensis_GD13.RAST.CDS.1795 or Nocardioides_massiliensis_GD13.RAST.CDS.4285 or Nocardioides_massiliensis_GD13.RAST.CDS.4336 or Nocardioides_massiliensis_GD13.RAST.CDS.4475 or Nocardioides_massiliensis_GD13.RAST.CDS.3417 or Nocardioides_massiliensis_GD13.RAST.CDS.2052 or Nocardioides_massiliensis_GD13.RAST.CDS.128 or Nocardioides_massiliensis_GD13.RAST.CDS.146 or Nocardioides_massiliensis_GD13.RAST.CDS.4546 or Nocardioides_massiliensis_GD13.RAST.CDS.922 or Nocardioides_massiliensis_GD13.RAST.CDS.295 or Nocardioides_massiliensis_GD13.RAST.CDS.284 or Nocardioides_massiliensis_GD13.RAST.CDS.636

120. Fatty-Acid- Coenzyme A Ligase (Hexadecenoate) (FACOAL161)
   ATP + CoA + Hexadecenoate (n-C16:1) ⇌ AMP + Hexadecenoyl-CoA (n-C16:1CoA) + Diphosphate  (cytoplasm)
   Genes: Nocardioides_massiliensis_GD13.RAST.CDS.4512 or Nocardioides_massiliensis_GD13.RAST.CDS.2434 or Nocardioides_massiliensis_GD13.RAST.CDS.298 or Nocardioides_massiliensis_GD13.RAST.CDS.3977 or Nocardioides_massiliensis_GD13.RAST.CDS.35 or Nocardioides_massiliensis_GD13.RAST.CDS.976 or Nocardioides_massiliensis_GD13.RAST.CDS.893 or Nocardioides_massiliensis_GD13.RAST.CDS.3207 or Nocardioides_massiliensis_GD13.RAST.CDS.2953 or Nocardioides_massiliensis_GD13.RAST.CDS.187 or Nocardioides_massiliensis_GD13.RAST.CDS.4029 or Nocardioides_massiliensis_GD13.RAST.CDS.1082 or Nocardioides_massiliensis_GD13.RAST.CDS.4285 or Nocardioides_massiliensis_GD13.RAST.CDS.1795 or Nocardioides_massiliensis_GD13.RAST.CDS.2338 or Nocardioides_massiliensis_GD13.RAST.CDS.4514 or Nocardioides_massiliensis_GD13.RAST.CDS.636 or Nocardioides_massiliensis_GD13.RAST.CDS.295 or Nocardioides_massiliensis_GD13.RAST.CDS.284 or Nocardioides_massiliensis_GD13.RAST.CDS.922 or Nocardioides_massiliensis_GD13.RAST.CDS.4546 or Nocardioides_massiliensis_GD13.RAST.CDS.146 or Nocardioides_massiliensis_GD13.RAST.CDS.3417 or Nocardioides_massiliensis_GD13.RAST.CDS.128 or Nocardioides_massiliensis_GD13.RAST.CDS.2052 or Nocardioides_massiliensis_GD13.RAST.CDS.4336 or Nocardioides_massiliensis_GD13.RAST.CDS.4475

121. C180 Fatty Acid Activation (FACOAL180i), EC 6.2.1.3
   ATP + CoA + octadecanoate (n-C18:0) → AMP + Diphosphate + Stearoyl-CoA (n-C18:0CoA)  (cytoplasm)
   Genes: Nocardioides_massiliensis_GD13.RAST.CDS.3207 or Nocardioides_massiliensis_GD13.RAST.CDS.893 or Nocardioides_massiliensis_GD13.RAST.CDS.1082 or Nocardioides_massiliensis_GD13.RAST.CDS.187 or Nocardioides_massiliensis_GD13.RAST.CDS.4029 or Nocardioides_massiliensis_GD13.RAST.CDS.2953 or Nocardioides_massiliensis_GD13.RAST.CDS.298 or Nocardioides_massiliensis_GD13.RAST.CDS.2434 or Nocardioides_massiliensis_GD13.RAST.CDS.4512 or Nocardioides_massiliensis_GD13.RAST.CDS.976 or Nocardioides_massiliensis_GD13.RAST.CDS.3977 or Nocardioides_massiliensis_GD13.RAST.CDS.35 or Nocardioides_massiliensis_GD13.RAST.CDS.2052 or Nocardioides_massiliensis_GD13.RAST.CDS.3417 or Nocardioides_massiliensis_GD13.RAST.CDS.128 or Nocardioides_massiliensis_GD13.RAST.CDS.146 or Nocardioides_massiliensis_GD13.RAST.CDS.922 or Nocardioides_massiliensis_GD13.RAST.CDS.4546 or Nocardioides_massiliensis_GD13.RAST.CDS.295 or Nocardioides_massiliensis_GD13.RAST.CDS.636 or Nocardioides_massiliensis_GD13.RAST.CDS.284 or Nocardioides_massiliensis_GD13.RAST.CDS.4336 or Nocardioides_massiliensis_GD13.RAST.CDS.4475 or Nocardioides_massiliensis_GD13.RAST.CDS.4285 or Nocardioides_massiliensis_GD13.RAST.CDS.1795 or Nocardioides_massiliensis_GD13.RAST.CDS.2338 or Nocardioides_massiliensis_GD13.RAST.CDS.4514

122. C181 Fatty Acid Activation (FACOAL181i), EC 6.2.1.3
   ATP + CoA + octadecenoate (n-C18:1) → AMP + Octadecenoyl-CoA (n-C18:1CoA) + Diphosphate  (cytoplasm)
   Genes: Nocardioides_massiliensis_GD13.RAST.CDS.128 or Nocardioides_massiliensis_GD13.RAST.CDS.3417 or Nocardioides_massiliensis_GD13.RAST.CDS.2052 or Nocardioides_massiliensis_GD13.RAST.CDS.146 or Nocardioides_massiliensis_GD13.RAST.CDS.4546 or Nocardioides_massiliensis_GD13.RAST.CDS.922 or Nocardioides_massiliensis_GD13.RAST.CDS.636 or Nocardioides_massiliensis_GD13.RAST.CDS.295 or Nocardioides_massiliensis_GD13.RAST.CDS.284 or Nocardioides_massiliensis_GD13.RAST.CDS.4475 or Nocardioides_massiliensis_GD13.RAST.CDS.4336 or Nocardioides_massiliensis_GD13.RAST.CDS.1795 or Nocardioides_massiliensis_GD13.RAST.CDS.4285 or Nocardioides_massiliensis_GD13.RAST.CDS.2338 or Nocardioides_massiliensis_GD13.RAST.CDS.4514 or Nocardioides_massiliensis_GD13.RAST.CDS.3207 or Nocardioides_massiliensis_GD13.RAST.CDS.893 or Nocardioides_massiliensis_GD13.RAST.CDS.1082 or Nocardioides_massiliensis_GD13.RAST.CDS.4029 or Nocardioides_massiliensis_GD13.RAST.CDS.187 or Nocardioides_massiliensis_GD13.RAST.CDS.2953 or Nocardioides_massiliensis_GD13.RAST.CDS.2434 or Nocardioides_massiliensis_GD13.RAST.CDS.298 or Nocardioides_massiliensis_GD13.RAST.CDS.4512 or Nocardioides_massiliensis_GD13.RAST.CDS.976 or Nocardioides_massiliensis_GD13.RAST.CDS.3977 or Nocardioides_massiliensis_GD13.RAST.CDS.35

123. fatty-acid--CoA ligase (ANTEISO15) (FACOALAI15), EC 6.2.1.3
   ATP + CoA + Fatty acid (Anteiso-C15:0) ⇌ fa4coa,Anteiso-C15:0 CoA Anteisopentadecanoyl-CoA + AMP + Diphosphate  (cytoplasm)
   Genes: Nocardioides_massiliensis_GD13.RAST.CDS.35 or Nocardioides_massiliensis_GD13.RAST.CDS.3977 or Nocardioides_massiliensis_GD13.RAST.CDS.976 or Nocardioides_massiliensis_GD13.RAST.CDS.298 or Nocardioides_massiliensis_GD13.RAST.CDS.2434 or Nocardioides_massiliensis_GD13.RAST.CDS.4512 or Nocardioides_massiliensis_GD13.RAST.CDS.187 or Nocardioides_massiliensis_GD13.RAST.CDS.4029 or Nocardioides_massiliensis_GD13.RAST.CDS.1082 or Nocardioides_massiliensis_GD13.RAST.CDS.2953 or Nocardioides_massiliensis_GD13.RAST.CDS.893 or Nocardioides_massiliensis_GD13.RAST.CDS.3207 or Nocardioides_massiliensis_GD13.RAST.CDS.4514 or Nocardioides_massiliensis_GD13.RAST.CDS.2338 or Nocardioides_massiliensis_GD13.RAST.CDS.4285 or Nocardioides_massiliensis_GD13.RAST.CDS.1795 or Nocardioides_massiliensis_GD13.RAST.CDS.4475 or Nocardioides_massiliensis_GD13.RAST.CDS.4336 or Nocardioides_massiliensis_GD13.RAST.CDS.146 or Nocardioides_massiliensis_GD13.RAST.CDS.3417 or Nocardioides_massiliensis_GD13.RAST.CDS.2052 or Nocardioides_massiliensis_GD13.RAST.CDS.128 or Nocardioides_massiliensis_GD13.RAST.CDS.284 or Nocardioides_massiliensis_GD13.RAST.CDS.636 or Nocardioides_massiliensis_GD13.RAST.CDS.295 or Nocardioides_massiliensis_GD13.RAST.CDS.922 or Nocardioides_massiliensis_GD13.RAST.CDS.4546

124. fatty-acid--CoA ligase (ANTEISO17) (FACOALAI17), EC 6.2.1.3
   ATP + CoA + Fatty acid (Anteiso-C17:0) ⇌ fa12coa,Anteiso-C17:0 CoA Anteisoheptadecanoyl-CoA + AMP + Diphosphate  (cytoplasm)
   Genes: Nocardioides_massiliensis_GD13.RAST.CDS.1082 or Nocardioides_massiliensis_GD13.RAST.CDS.187 or Nocardioides_massiliensis_GD13.RAST.CDS.4029 or Nocardioides_massiliensis_GD13.RAST.CDS.2953 or Nocardioides_massiliensis_GD13.RAST.CDS.3207 or Nocardioides_massiliensis_GD13.RAST.CDS.893 or Nocardioides_massiliensis_GD13.RAST.CDS.35 or Nocardioides_massiliensis_GD13.RAST.CDS.3977 or Nocardioides_massiliensis_GD13.RAST.CDS.976 or Nocardioides_massiliensis_GD13.RAST.CDS.2434 or Nocardioides_massiliensis_GD13.RAST.CDS.298 or Nocardioides_massiliensis_GD13.RAST.CDS.4512 or Nocardioides_massiliensis_GD13.RAST.CDS.4336 or Nocardioides_massiliensis_GD13.RAST.CDS.4475 or Nocardioides_massiliensis_GD13.RAST.CDS.3417 or Nocardioides_massiliensis_GD13.RAST.CDS.2052 or Nocardioides_massiliensis_GD13.RAST.CDS.128 or Nocardioides_massiliensis_GD13.RAST.CDS.146 or Nocardioides_massiliensis_GD13.RAST.CDS.922 or Nocardioides_massiliensis_GD13.RAST.CDS.4546 or Nocardioides_massiliensis_GD13.RAST.CDS.295 or Nocardioides_massiliensis_GD13.RAST.CDS.284 or Nocardioides_massiliensis_GD13.RAST.CDS.636 or Nocardioides_massiliensis_GD13.RAST.CDS.2338 or Nocardioides_massiliensis_GD13.RAST.CDS.4514 or Nocardioides_massiliensis_GD13.RAST.CDS.1795 or Nocardioides_massiliensis_GD13.RAST.CDS.4285

125. fatty-acid--CoA ligase (ISO14) (FACOALI14), EC 6.2.1.3
   ATP + CoA + Fatty acid (Iso-C14:0) ⇌ AMP + fa1coa,Iso-C14:0 CoA Isotetradecanoyl-CoA + Diphosphate  (cytoplasm)
   Genes: Nocardioides_massiliensis_GD13.RAST.CDS.4514 or Nocardioides_massiliensis_GD13.RAST.CDS.2338 or Nocardioides_massiliensis_GD13.RAST.CDS.4285 or Nocardioides_massiliensis_GD13.RAST.CDS.1795 or Nocardioides_massiliensis_GD13.RAST.CDS.4336 or Nocardioides_massiliensis_GD13.RAST.CDS.4475 or Nocardioides_massiliensis_GD13.RAST.CDS.295 or Nocardioides_massiliensis_GD13.RAST.CDS.284 or Nocardioides_massiliensis_GD13.RAST.CDS.636 or Nocardioides_massiliensis_GD13.RAST.CDS.922 or Nocardioides_massiliensis_GD13.RAST.CDS.4546 or Nocardioides_massiliensis_GD13.RAST.CDS.146 or Nocardioides_massiliensis_GD13.RAST.CDS.2052 or Nocardioides_massiliensis_GD13.RAST.CDS.3417 or Nocardioides_massiliensis_GD13.RAST.CDS.128 or Nocardioides_massiliensis_GD13.RAST.CDS.3977 or Nocardioides_massiliensis_GD13.RAST.CDS.35 or Nocardioides_massiliensis_GD13.RAST.CDS.976 or Nocardioides_massiliensis_GD13.RAST.CDS.4512 or Nocardioides_massiliensis_GD13.RAST.CDS.298 or Nocardioides_massiliensis_GD13.RAST.CDS.2434 or Nocardioides_massiliensis_GD13.RAST.CDS.2953 or Nocardioides_massiliensis_GD13.RAST.CDS.187 or Nocardioides_massiliensis_GD13.RAST.CDS.4029 or Nocardioides_massiliensis_GD13.RAST.CDS.1082 or Nocardioides_massiliensis_GD13.RAST.CDS.893 or Nocardioides_massiliensis_GD13.RAST.CDS.3207

126. fatty-acid--CoA ligase (ISO15) (FACOALI15), EC 6.2.1.3
   ATP + CoA + Fatty acid (Iso-C15:0) ⇌ AMP + fa3coa,Iso-C15:0 CoA Isopentadecanoyl-CoA + Diphosphate  (cytoplasm)
   Genes: Nocardioides_massiliensis_GD13.RAST.CDS.3207 or Nocardioides_massiliensis_GD13.RAST.CDS.893 or Nocardioides_massiliensis_GD13.RAST.CDS.4029 or Nocardioides_massiliensis_GD13.RAST.CDS.187 or Nocardioides_massiliensis_GD13.RAST.CDS.1082 or Nocardioides_massiliensis_GD13.RAST.CDS.2953 or Nocardioides_massiliensis_GD13.RAST.CDS.2434 or Nocardioides_massiliensis_GD13.RAST.CDS.298 or Nocardioides_massiliensis_GD13.RAST.CDS.4512 or Nocardioides_massiliensis_GD13.RAST.CDS.976 or Nocardioides_massiliensis_GD13.RAST.CDS.3977 or Nocardioides_massiliensis_GD13.RAST.CDS.35 or Nocardioides_massiliensis_GD13.RAST.CDS.146 or Nocardioides_massiliensis_GD13.RAST.CDS.3417 or Nocardioides_massiliensis_GD13.RAST.CDS.2052 or Nocardioides_massiliensis_GD13.RAST.CDS.128 or Nocardioides_massiliensis_GD13.RAST.CDS.295 or Nocardioides_massiliensis_GD13.RAST.CDS.284 or Nocardioides_massiliensis_GD13.RAST.CDS.636 or Nocardioides_massiliensis_GD13.RAST.CDS.4546 or Nocardioides_massiliensis_GD13.RAST.CDS.922 or Nocardioides_massiliensis_GD13.RAST.CDS.4336 or Nocardioides_massiliensis_GD13.RAST.CDS.4475 or Nocardioides_massiliensis_GD13.RAST.CDS.4285 or Nocardioides_massiliensis_GD13.RAST.CDS.1795 or Nocardioides_massiliensis_GD13.RAST.CDS.2338 or Nocardioides_massiliensis_GD13.RAST.CDS.4514

127. fatty-acid--CoA ligase (ISO16) (FACOALI16), EC 6.2.1.3
   ATP + CoA + Fatty acid (iso-C16:0) ⇌ AMP + fa6coa,Iso-C16:0 CoA Isohexadecanoyl-CoA + Diphosphate  (cytoplasm)
   Genes: Nocardioides_massiliensis_GD13.RAST.CDS.4285 or Nocardioides_massiliensis_GD13.RAST.CDS.1795 or Nocardioides_massiliensis_GD13.RAST.CDS.4514 or Nocardioides_massiliensis_GD13.RAST.CDS.2338 or Nocardioides_massiliensis_GD13.RAST.CDS.2052 or Nocardioides_massiliensis_GD13.RAST.CDS.3417 or Nocardioides_massiliensis_GD13.RAST.CDS.128 or Nocardioides_massiliensis_GD13.RAST.CDS.146 or Nocardioides_massiliensis_GD13.RAST.CDS.4546 or Nocardioides_massiliensis_GD13.RAST.CDS.922 or Nocardioides_massiliensis_GD13.RAST.CDS.284 or Nocardioides_massiliensis_GD13.RAST.CDS.295 or Nocardioides_massiliensis_GD13.RAST.CDS.636 or Nocardioides_massiliensis_GD13.RAST.CDS.4336 or Nocardioides_massiliensis_GD13.RAST.CDS.4475 or Nocardioides_massiliensis_GD13.RAST.CDS.2434 or Nocardioides_massiliensis_GD13.RAST.CDS.298 or Nocardioides_massiliensis_GD13.RAST.CDS.4512 or Nocardioides_massiliensis_GD13.RAST.CDS.35 or Nocardioides_massiliensis_GD13.RAST.CDS.3977 or Nocardioides_massiliensis_GD13.RAST.CDS.976 or Nocardioides_massiliensis_GD13.RAST.CDS.3207 or Nocardioides_massiliensis_GD13.RAST.CDS.893 or Nocardioides_massiliensis_GD13.RAST.CDS.1082 or Nocardioides_massiliensis_GD13.RAST.CDS.4029 or Nocardioides_massiliensis_GD13.RAST.CDS.187 or Nocardioides_massiliensis_GD13.RAST.CDS.2953

128. fatty-acid--CoA ligase (ISO17) (FACOALI17), EC 6.2.1.3
   ATP + CoA + Fatty acid (Iso-C17:0) ⇌ AMP + fa11coa, Iso-C17:0 CoA Isoheptadecanoyl-CoA + Diphosphate  (cytoplasm)
   Genes: Nocardioides_massiliensis_GD13.RAST.CDS.3207 or Nocardioides_massiliensis_GD13.RAST.CDS.893 or Nocardioides_massiliensis_GD13.RAST.CDS.2953 or Nocardioides_massiliensis_GD13.RAST.CDS.1082 or Nocardioides_massiliensis_GD13.RAST.CDS.4029 or Nocardioides_massiliensis_GD13.RAST.CDS.187 or Nocardioides_massiliensis_GD13.RAST.CDS.4512 or Nocardioides_massiliensis_GD13.RAST.CDS.298 or Nocardioides_massiliensis_GD13.RAST.CDS.2434 or Nocardioides_massiliensis_GD13.RAST.CDS.3977 or Nocardioides_massiliensis_GD13.RAST.CDS.35 or Nocardioides_massiliensis_GD13.RAST.CDS.976 or Nocardioides_massiliensis_GD13.RAST.CDS.922 or Nocardioides_massiliensis_GD13.RAST.CDS.4546 or Nocardioides_massiliensis_GD13.RAST.CDS.284 or Nocardioides_massiliensis_GD13.RAST.CDS.636 or Nocardioides_massiliensis_GD13.RAST.CDS.295 or Nocardioides_massiliensis_GD13.RAST.CDS.2052 or Nocardioides_massiliensis_GD13.RAST.CDS.3417 or Nocardioides_massiliensis_GD13.RAST.CDS.128 or Nocardioides_massiliensis_GD13.RAST.CDS.146 or Nocardioides_massiliensis_GD13.RAST.CDS.4336 or Nocardioides_massiliensis_GD13.RAST.CDS.4475 or Nocardioides_massiliensis_GD13.RAST.CDS.1795 or Nocardioides_massiliensis_GD13.RAST.CDS.4285 or Nocardioides_massiliensis_GD13.RAST.CDS.4514 or Nocardioides_massiliensis_GD13.RAST.CDS.2338

129. 3-hydroxyacyl-CoA dehydrogenase (acetoacetyl-CoA) (HACD1), EC 1.1.1.35
   Acetoacetyl-CoA + H+ + NADH ⇌ (S)-3-hydroxybutanoyl-CoA(4-) + NAD+  (cytoplasm)
   Genes: Nocardioides_massiliensis_GD13.RAST.CDS.3567 and (Nocardioides_massiliensis_GD13.RAST.CDS.3211 or Nocardioides_massiliensis_GD13.RAST.CDS.666 or Nocardioides_massiliensis_GD13.RAST.CDS.4075 or Nocardioides_massiliensis_GD13.RAST.CDS.3549 or Nocardioides_massiliensis_GD13.RAST.CDS.3740 or Nocardioides_massiliensis_GD13.RAST.CDS.3567)

130. 3-hydroxyacyl-CoA dehydratase (3-hydroxybutanoyl-CoA) (ECOAH1), EC 4.2.1.17
   (S)-3-hydroxybutanoyl-CoA(4-) ⇌ crotonoyl-CoA(4-) + H2O  (cytoplasm)
   Genes: Nocardioides_massiliensis_GD13.RAST.CDS.3991 or Nocardioides_massiliensis_GD13.RAST.CDS.2869 or Nocardioides_massiliensis_GD13.RAST.CDS.3167 or Nocardioides_massiliensis_GD13.RAST.CDS.3213 or Nocardioides_massiliensis_GD13.RAST.CDS.4477 or Nocardioides_massiliensis_GD13.RAST.CDS.4239 or Nocardioides_massiliensis_GD13.RAST.CDS.4225 or Nocardioides_massiliensis_GD13.RAST.CDS.895 or Nocardioides_massiliensis_GD13.RAST.CDS.2476 or Nocardioides_massiliensis_GD13.RAST.CDS.3624 or Nocardioides_massiliensis_GD13.RAST.CDS.2412 or Nocardioides_massiliensis_GD13.RAST.CDS.2850 or Nocardioides_massiliensis_GD13.RAST.CDS.3956 or Nocardioides_massiliensis_GD13.RAST.CDS.4343 or Nocardioides_massiliensis_GD13.RAST.CDS.2432 or Nocardioides_massiliensis_GD13.RAST.CDS.1062 or Nocardioides_massiliensis_GD13.RAST.CDS.3216 or Nocardioides_massiliensis_GD13.RAST.CDS.2690 or Nocardioides_massiliensis_GD13.RAST.CDS.3495 or Nocardioides_massiliensis_GD13.RAST.CDS.3879 or Nocardioides_massiliensis_GD13.RAST.CDS.2433 or Nocardioides_massiliensis_GD13.RAST.CDS.1660 or Nocardioides_massiliensis_GD13.RAST.CDS.975

131. 3-hydroxyacyl-CoA dehydrogenase (3-oxohexanoyl-CoA) (HACD2), EC 1.1.1.35
   3-Oxohexanoyl-CoA + H+ + NADH ⇌ (S)-3-Hydroxyhexanoyl-CoA + NAD+  (cytoplasm)
   Genes: Nocardioides_massiliensis_GD13.RAST.CDS.3567 and (Nocardioides_massiliensis_GD13.RAST.CDS.3740 or Nocardioides_massiliensis_GD13.RAST.CDS.3567 or Nocardioides_massiliensis_GD13.RAST.CDS.4075 or Nocardioides_massiliensis_GD13.RAST.CDS.3549 or Nocardioides_massiliensis_GD13.RAST.CDS.666 or Nocardioides_massiliensis_GD13.RAST.CDS.3211)

132. 3-hydroxyacyl-CoA dehydrogenase (3-oxooctanoyl-CoA) (HACD3), EC 1.1.1.35
   3-Oxooctanoyl-CoA + H+ + NADH ⇌ (S)-3-Hydroxyoctanoyl-CoA + NAD+  (cytoplasm)
   Genes: Nocardioides_massiliensis_GD13.RAST.CDS.3567 and (Nocardioides_massiliensis_GD13.RAST.CDS.666 or Nocardioides_massiliensis_GD13.RAST.CDS.3211 or Nocardioides_massiliensis_GD13.RAST.CDS.3567 or Nocardioides_massiliensis_GD13.RAST.CDS.3740 or Nocardioides_massiliensis_GD13.RAST.CDS.3549 or Nocardioides_massiliensis_GD13.RAST.CDS.4075)

133. 3-hydroxyacyl-CoA dehydratase (3-hydroxyoctanoyl-CoA) (ECOAH3), EC 4.2.1.17
   (S)-3-Hydroxyoctanoyl-CoA ⇌ H2O + trans-Oct-2-enoyl-CoA  (cytoplasm)
   Genes: Nocardioides_massiliensis_GD13.RAST.CDS.3167 or Nocardioides_massiliensis_GD13.RAST.CDS.4477 or Nocardioides_massiliensis_GD13.RAST.CDS.3213 or Nocardioides_massiliensis_GD13.RAST.CDS.4239 or Nocardioides_massiliensis_GD13.RAST.CDS.895 or Nocardioides_massiliensis_GD13.RAST.CDS.4225 or Nocardioides_massiliensis_GD13.RAST.CDS.2476 or Nocardioides_massiliensis_GD13.RAST.CDS.3624 or Nocardioides_massiliensis_GD13.RAST.CDS.3991 or Nocardioides_massiliensis_GD13.RAST.CDS.2869 or Nocardioides_massiliensis_GD13.RAST.CDS.1062 or Nocardioides_massiliensis_GD13.RAST.CDS.3216 or Nocardioides_massiliensis_GD13.RAST.CDS.2690 or Nocardioides_massiliensis_GD13.RAST.CDS.3879 or Nocardioides_massiliensis_GD13.RAST.CDS.1660 or Nocardioides_massiliensis_GD13.RAST.CDS.2433 or Nocardioides_massiliensis_GD13.RAST.CDS.3495 or Nocardioides_massiliensis_GD13.RAST.CDS.975 or Nocardioides_massiliensis_GD13.RAST.CDS.2850 or Nocardioides_massiliensis_GD13.RAST.CDS.2412 or Nocardioides_massiliensis_GD13.RAST.CDS.3956 or Nocardioides_massiliensis_GD13.RAST.CDS.4343 or Nocardioides_massiliensis_GD13.RAST.CDS.2432

134. 3-hydroxyacyl-CoA dehydrogenase (3-oxodecanoyl-CoA) (HACD4), EC 1.1.1.35
   3-Oxodecanoyl-CoA + H+ + NADH ⇌ (S)-3-Hydroxydecanoyl-CoA + NAD+  (cytoplasm)
   Genes: (Nocardioides_massiliensis_GD13.RAST.CDS.3211 or Nocardioides_massiliensis_GD13.RAST.CDS.666 or Nocardioides_massiliensis_GD13.RAST.CDS.4075 or Nocardioides_massiliensis_GD13.RAST.CDS.3549 or Nocardioides_massiliensis_GD13.RAST.CDS.3740 or Nocardioides_massiliensis_GD13.RAST.CDS.3567) and Nocardioides_massiliensis_GD13.RAST.CDS.3567

135. 3-hydroxyacyl-CoA dehydratase (3-hydroxydecanoyl-CoA) (ECOAH4), EC 4.2.1.17
   (S)-3-Hydroxydecanoyl-CoA ⇌ trans-Dec-2-enoyl-CoA + H2O  (cytoplasm)
   Genes: Nocardioides_massiliensis_GD13.RAST.CDS.2432 or Nocardioides_massiliensis_GD13.RAST.CDS.4343 or Nocardioides_massiliensis_GD13.RAST.CDS.3956 or Nocardioides_massiliensis_GD13.RAST.CDS.2850 or Nocardioides_massiliensis_GD13.RAST.CDS.2412 or Nocardioides_massiliensis_GD13.RAST.CDS.975 or Nocardioides_massiliensis_GD13.RAST.CDS.3879 or Nocardioides_massiliensis_GD13.RAST.CDS.3495 or Nocardioides_massiliensis_GD13.RAST.CDS.2433 or Nocardioides_massiliensis_GD13.RAST.CDS.1660 or Nocardioides_massiliensis_GD13.RAST.CDS.2690 or Nocardioides_massiliensis_GD13.RAST.CDS.3216 or Nocardioides_massiliensis_GD13.RAST.CDS.1062 or Nocardioides_massiliensis_GD13.RAST.CDS.2869 or Nocardioides_massiliensis_GD13.RAST.CDS.3991 or Nocardioides_massiliensis_GD13.RAST.CDS.3624 or Nocardioides_massiliensis_GD13.RAST.CDS.4225 or Nocardioides_massiliensis_GD13.RAST.CDS.2476 or Nocardioides_massiliensis_GD13.RAST.CDS.895 or Nocardioides_massiliensis_GD13.RAST.CDS.4239 or Nocardioides_massiliensis_GD13.RAST.CDS.4477 or Nocardioides_massiliensis_GD13.RAST.CDS.3213 or Nocardioides_massiliensis_GD13.RAST.CDS.3167

136. 3-hydroxyacyl-CoA dehydrogenase (3-oxododecanoyl-CoA) (HACD5), EC 1.1.1.35
   3-Oxododecanoyl-CoA + H+ + NADH ⇌ (S)-3-Hydroxydodecanoyl-CoA + NAD+  (cytoplasm)
   Genes: (Nocardioides_massiliensis_GD13.RAST.CDS.3567 or Nocardioides_massiliensis_GD13.RAST.CDS.3740 or Nocardioides_massiliensis_GD13.RAST.CDS.3549 or Nocardioides_massiliensis_GD13.RAST.CDS.4075 or Nocardioides_massiliensis_GD13.RAST.CDS.666 or Nocardioides_massiliensis_GD13.RAST.CDS.3211) and Nocardioides_massiliensis_GD13.RAST.CDS.3567

137. 3-hydroxyacyl-CoA dehydratase (3-hydroxydodecanoyl-CoA) (ECOAH5), EC 4.2.1.17
   (S)-3-Hydroxydodecanoyl-CoA ⇌ trans-Dodec-2-enoyl-CoA + H2O  (cytoplasm)
   Genes: Nocardioides_massiliensis_GD13.RAST.CDS.3956 or Nocardioides_massiliensis_GD13.RAST.CDS.2412 or Nocardioides_massiliensis_GD13.RAST.CDS.2850 or Nocardioides_massiliensis_GD13.RAST.CDS.4343 or Nocardioides_massiliensis_GD13.RAST.CDS.2432 or Nocardioides_massiliensis_GD13.RAST.CDS.2690 or Nocardioides_massiliensis_GD13.RAST.CDS.1062 or Nocardioides_massiliensis_GD13.RAST.CDS.3216 or Nocardioides_massiliensis_GD13.RAST.CDS.1660 or Nocardioides_massiliensis_GD13.RAST.CDS.3879 or Nocardioides_massiliensis_GD13.RAST.CDS.2433 or Nocardioides_massiliensis_GD13.RAST.CDS.3495 or Nocardioides_massiliensis_GD13.RAST.CDS.975 or Nocardioides_massiliensis_GD13.RAST.CDS.2869 or Nocardioides_massiliensis_GD13.RAST.CDS.3991 or Nocardioides_massiliensis_GD13.RAST.CDS.4239 or Nocardioides_massiliensis_GD13.RAST.CDS.3167 or Nocardioides_massiliensis_GD13.RAST.CDS.4477 or Nocardioides_massiliensis_GD13.RAST.CDS.3213 or Nocardioides_massiliensis_GD13.RAST.CDS.3624 or Nocardioides_massiliensis_GD13.RAST.CDS.4225 or Nocardioides_massiliensis_GD13.RAST.CDS.895 or Nocardioides_massiliensis_GD13.RAST.CDS.2476

138. 3-hydroxyacyl-CoA dehydrogenase (3-oxotetradecanoyl-CoA) (HACD6), EC 1.1.1.35
   3-Oxotetradecanoyl-CoA + H+ + NADH ⇌ (S)-3-Hydroxytetradecanoyl-CoA + NAD+  (cytoplasm)
   Genes: Nocardioides_massiliensis_GD13.RAST.CDS.3567 and (Nocardioides_massiliensis_GD13.RAST.CDS.3549 or Nocardioides_massiliensis_GD13.RAST.CDS.4075 or Nocardioides_massiliensis_GD13.RAST.CDS.3567 or Nocardioides_massiliensis_GD13.RAST.CDS.3740 or Nocardioides_massiliensis_GD13.RAST.CDS.3211 or Nocardioides_massiliensis_GD13.RAST.CDS.666)

139. 3-hydroxyacyl-CoA dehydratase (3-hydroxytetradecanoyl-CoA) (ECOAH6), EC 4.2.1.17
   (S)-3-Hydroxytetradecanoyl-CoA ⇌ H2O + trans-Tetradec-2-enoyl-CoA  (cytoplasm)
   Genes: Nocardioides_massiliensis_GD13.RAST.CDS.4225 or Nocardioides_massiliensis_GD13.RAST.CDS.895 or Nocardioides_massiliensis_GD13.RAST.CDS.2476 or Nocardioides_massiliensis_GD13.RAST.CDS.3624 or Nocardioides_massiliensis_GD13.RAST.CDS.4477 or Nocardioides_massiliensis_GD13.RAST.CDS.3213 or Nocardioides_massiliensis_GD13.RAST.CDS.3167 or Nocardioides_massiliensis_GD13.RAST.CDS.4239 or Nocardioides_massiliensis_GD13.RAST.CDS.3991 or Nocardioides_massiliensis_GD13.RAST.CDS.2869 or Nocardioides_massiliensis_GD13.RAST.CDS.975 or Nocardioides_massiliensis_GD13.RAST.CDS.3879 or Nocardioides_massiliensis_GD13.RAST.CDS.3495 or Nocardioides_massiliensis_GD13.RAST.CDS.1660 or Nocardioides_massiliensis_GD13.RAST.CDS.2433 or Nocardioides_massiliensis_GD13.RAST.CDS.1062 or Nocardioides_massiliensis_GD13.RAST.CDS.3216 or Nocardioides_massiliensis_GD13.RAST.CDS.2690 or Nocardioides_massiliensis_GD13.RAST.CDS.2432 or Nocardioides_massiliensis_GD13.RAST.CDS.4343 or Nocardioides_massiliensis_GD13.RAST.CDS.2850 or Nocardioides_massiliensis_GD13.RAST.CDS.2412 or Nocardioides_massiliensis_GD13.RAST.CDS.3956

140. 3-hydroxyacyl-CoA dehydrogenase (3-oxohexadecanoyl-CoA) (HACD7), EC 1.1.1.35
   3-oxopalmitoyl-CoA(4-) + H+ + NADH ⇌ (S)-3-Hydroxyhexadecanoyl-CoA + NAD+  (cytoplasm)
   Genes: Nocardioides_massiliensis_GD13.RAST.CDS.3567 and (Nocardioides_massiliensis_GD13.RAST.CDS.3567 or Nocardioides_massiliensis_GD13.RAST.CDS.3740 or Nocardioides_massiliensis_GD13.RAST.CDS.3549 or Nocardioides_massiliensis_GD13.RAST.CDS.4075 or Nocardioides_massiliensis_GD13.RAST.CDS.666 or Nocardioides_massiliensis_GD13.RAST.CDS.3211)

141. 3-hydroxyacyl-CoA dehydratase (3-hydroxyhexadecanoyl-CoA) (ECOAH7), EC 4.2.1.17
   (S)-3-Hydroxyhexadecanoyl-CoA ⇌ H2O + trans-Hexadec-2-enoyl-CoA  (cytoplasm)
   Genes: Nocardioides_massiliensis_GD13.RAST.CDS.895 or Nocardioides_massiliensis_GD13.RAST.CDS.4225 or Nocardioides_massiliensis_GD13.RAST.CDS.2476 or Nocardioides_massiliensis_GD13.RAST.CDS.3624 or Nocardioides_massiliensis_GD13.RAST.CDS.4477 or Nocardioides_massiliensis_GD13.RAST.CDS.3213 or Nocardioides_massiliensis_GD13.RAST.CDS.3167 or Nocardioides_massiliensis_GD13.RAST.CDS.4239 or Nocardioides_massiliensis_GD13.RAST.CDS.3991 or Nocardioides_massiliensis_GD13.RAST.CDS.2869 or Nocardioides_massiliensis_GD13.RAST.CDS.975 or Nocardioides_massiliensis_GD13.RAST.CDS.3879 or Nocardioides_massiliensis_GD13.RAST.CDS.1660 or Nocardioides_massiliensis_GD13.RAST.CDS.3495 or Nocardioides_massiliensis_GD13.RAST.CDS.2433 or Nocardioides_massiliensis_GD13.RAST.CDS.1062 or Nocardioides_massiliensis_GD13.RAST.CDS.3216 or Nocardioides_massiliensis_GD13.RAST.CDS.2690 or Nocardioides_massiliensis_GD13.RAST.CDS.2432 or Nocardioides_massiliensis_GD13.RAST.CDS.4343 or Nocardioides_massiliensis_GD13.RAST.CDS.2412 or Nocardioides_massiliensis_GD13.RAST.CDS.2850 or Nocardioides_massiliensis_GD13.RAST.CDS.3956

142. 3-hydroxyadipyl-CoA dehydrogenase (NADH) (HADPCOADH3), EC 1.1.1.35
   (3S)-3-Hydroxyadipyl-CoA + NAD+ → H+ + NADH + 3-Oxoadipyl-CoA  (cytoplasm)
   Genes: (Nocardioides_massiliensis_GD13.RAST.CDS.3211 or Nocardioides_massiliensis_GD13.RAST.CDS.666 or Nocardioides_massiliensis_GD13.RAST.CDS.4075 or Nocardioides_massiliensis_GD13.RAST.CDS.3549 or Nocardioides_massiliensis_GD13.RAST.CDS.3740 or Nocardioides_massiliensis_GD13.RAST.CDS.3567) and Nocardioides_massiliensis_GD13.RAST.CDS.3567

143. beta-ketoacyl-ACP synthase (KAS14), EC 2.3.1.41
   Acetyl-ACP + H+ + Malonyl-[acyl-carrier protein] → acyl carrier protein + Acetoacetyl-ACP + CO2  (cytoplasm)
   Genes: Nocardioides_massiliensis_GD13.RAST.CDS.1503 and Nocardioides_massiliensis_GD13.RAST.CDS.1501

144. 3-oxoacyl-[acyl-carrier-protein] reductase (n-C4:0) (3OAR40), EC 1.1.1.100
   Acetoacetyl-ACP + H+ + NADPH ⇌ (3R)-3-Hydroxyacyl-[acyl-carrier protein] + NADP+  (cytoplasm)
   Genes: Nocardioides_massiliensis_GD13.RAST.CDS.3403 or Nocardioides_massiliensis_GD13.RAST.CDS.30 or Nocardioides_massiliensis_GD13.RAST.CDS.3533 or Nocardioides_massiliensis_GD13.RAST.CDS.3150 or Nocardioides_massiliensis_GD13.RAST.CDS.3611 or Nocardioides_massiliensis_GD13.RAST.CDS.2835 or Nocardioides_massiliensis_GD13.RAST.CDS.943 or Nocardioides_massiliensis_GD13.RAST.CDS.186 or Nocardioides_massiliensis_GD13.RAST.CDS.1950 or Nocardioides_massiliensis_GD13.RAST.CDS.1513 or Nocardioides_massiliensis_GD13.RAST.CDS.1682 or Nocardioides_massiliensis_GD13.RAST.CDS.4509 or Nocardioides_massiliensis_GD13.RAST.CDS.3969 or Nocardioides_massiliensis_GD13.RAST.CDS.3133 or Nocardioides_massiliensis_GD13.RAST.CDS.2937 or Nocardioides_massiliensis_GD13.RAST.CDS.1967 or Nocardioides_massiliensis_GD13.RAST.CDS.723 or Nocardioides_massiliensis_GD13.RAST.CDS.3218 or Nocardioides_massiliensis_GD13.RAST.CDS.3277 or Nocardioides_massiliensis_GD13.RAST.CDS.2807 or Nocardioides_massiliensis_GD13.RAST.CDS.2337 or Nocardioides_massiliensis_GD13.RAST.CDS.3172 or Nocardioides_massiliensis_GD13.RAST.CDS.4404 or Nocardioides_massiliensis_GD13.RAST.CDS.1092 or Nocardioides_massiliensis_GD13.RAST.CDS.1904 or Nocardioides_massiliensis_GD13.RAST.CDS.4451